Chlorophyll biosynthesis in Crinalium epipsammum PCC 9333

Class: Porphyrin-containing compound metabolism. Proteins placed by automatic annotation (unreviewed entries).

Member: magnesium chelatase (EC 6.6.1.1). Genes: Cri9333_2382 (K9W0D7), Cri9333_3443 (K9W1L9)
  protoporphyrin IX + Mg(2+) + ATP + H2O = Mg-protoporphyrin IX + ADP + phosphate + 3 H(+) [RHEA:13961]
Other members. Genes: Cri9333_1666 (K9VYF4)
